One subsystem of EMBL GEMs Brevundimonas aveniformis DSM 17977, a genome-scale metabolic model of Brevundimonas aveniformis DSM 17977: 6 reactions and 5 genes.
The model file names no subsystems; reactions are grouped by the subsystem or pathway that their identifiers have in BiGG, VMH, KEGG or MetaCyc, so a group may be only a fragment of its pathway.

reaction | equation | compartment | EC | gene rule | PMID
Histidase r | L-Histidine => Ammonium + Urocanate | cytosol | 4.3.1.3 | WP_029087641.1 | -
Urocanase | H2O + Urocanate => 4-Imidazolone-5-propanoate | cytosol | 4.2.1.49 | WP_029087640.1 | -
Imidazolonepropionase | H2O + 4-Imidazolone-5-propanoate => H+ + N-Formimidoyl-L-glutamate | cytosol | 3.5.2.7 | WP_029087637.1 | -
FORGLUIH | 2 H+ + H2O + N-Formimidoyl-L-glutamate => Ammonia + N-Formyl-L-glutamate | cytosol | 3.5.3.13 | - | -
N-Formyl-L-glutamate amidohydrolase | H2O + N-Formyl-L-glutamate => Formate + L-Glutamate + 2 H+ | cytosol | 3.5.1.68 | WP_051257236.1 | -
Phosphoribosylpyrophosphate synthetase | ATP + Alpha-D-Ribose 5-phosphate <=> AMP + H+ + 5-Phospho-alpha-D-ribose 1-diphosphate | cytosol | 2.7.6.1 | WP_029087183.1 | -

Subsystem: Histidine metabolism